Cysteine biosynthesis in Desulforapulum autotrophicum HRM2

Genome GCF_000020365.1 (Thermodesulfobacteriota); 4 of 8 orthologous groups present.

- MET3, Sulfate adenylyltransferase small subunit (COG2046; EC 2.7.7.4): HRM2_RS12510 (WP_041273932.1, 563 aa), HRM2_RS15395 (WP_015904963.1, 425 aa)
  sulfate + ATP + H(+) = adenosine 5'-phosphosulfate + diphosphate
- CysC, Adenylylsulfate kinase (COG0529; EC 2.7.1.25): HRM2_RS12510 (WP_041273932.1, 563 aa)
  adenosine 5'-phosphosulfate + ATP = 3'-phosphoadenylyl sulfate + ADP + H(+)
- CysE, Serine acetyltransferase (COG1045; EC 2.3.1.30): HRM2_RS03345 (WP_012663052.1, 325 aa), HRM2_RS12595 (WP_015904393.1, 145 aa), HRM2_RS25195 (WP_015904144.1, 215 aa)
  L-serine + acetyl-CoA = O-acetyl-L-serine + CoA
- CysK, Cysteine synthase (COG0031; EC 2.5.1.47): HRM2_RS03350 (WP_012663053.1, 309 aa), HRM2_RS09960 (WP_015903889.1, 63 aa), HRM2_RS13240 (WP_015904531.1, 759 aa), HRM2_RS27380 (WP_269719619.1, 696 aa)
  O-acetyl-L-serine + hydrogen sulfide = L-cysteine + acetate
Not found in this genome: CysN (COG2895), CysH (COG0175), CysJ (COG0369), CysI (COG0155)
